Fatty acids biosynthesis in Rhizorhabdus dicambivorans Ndbn-20

Genome GCF_002355275.1 (Alphaproteobacteria); 14 of 15 orthologous groups present.

- AccA, Acetyl-CoA carboxylase alpha subunit (COG0825; EC 6.4.1.2): CMV14_RS11865 (WP_066959092.1, 313 aa)
- AccB, Biotin carboxyl carrier protein (COG0511): CMV14_RS08920 (WP_066964265.1, 474 aa), CMV14_RS17035 (WP_066962044.1, 160 aa)
- AccD, Acetyl-CoA carboxylase beta subunit (COG0777; EC 6.4.1.2): CMV14_RS01380 (WP_066959830.1, 286 aa)
- FabD, Malonyl CoA-acyl carrier protein transacylase (COG0331; EC 2.3.1.39): CMV14_RS11440 (WP_066959017.1, 311 aa)
- FabH, 3-oxoacyl-[acyl-carrier-protein] synthase III (COG0332; EC 2.3.1.41;EC 2.3.1.180): CMV14_RS21635 (WP_066965995.1, 323 aa)
- FabG, 3-oxoacyl-[acyl-carrier-protein] reductase (COG1028; EC 1.1.1.100): CMV14_RS02025 (WP_066960163.1, 237 aa), CMV14_RS03660 (WP_066959655.1, 278 aa), CMV14_RS03850 (WP_066959775.1, 259 aa), CMV14_RS03925 (WP_066959574.1, 247 aa), CMV14_RS05160 (WP_066964078.1, 271 aa), CMV14_RS05465 (WP_066963926.1, 267 aa), CMV14_RS05485 (WP_066963913.1, 274 aa), CMV14_RS05490 (WP_066963910.1, 248 aa), CMV14_RS05605 (WP_066967801.1, 272 aa), CMV14_RS05620 (WP_066967795.1, 310 aa), CMV14_RS05630 (WP_066967789.1, 316 aa), CMV14_RS05635 (WP_066967785.1, 294 aa), CMV14_RS05640 (WP_066967782.1, 251 aa), CMV14_RS05665 (WP_066967763.1, 265 aa), CMV14_RS05730 (WP_238147202.1, 298 aa), CMV14_RS05745 (WP_066967722.1, 226 aa), CMV14_RS05785 (WP_066967699.1, 330 aa), CMV14_RS05905 (WP_066968869.1, 266 aa), CMV14_RS05950 (WP_066968815.1, 253 aa), CMV14_RS06550 (WP_066960893.1, 262 aa), CMV14_RS06790 (WP_066960753.1, 251 aa), CMV14_RS06825 (WP_083215722.1, 258 aa), CMV14_RS07025 (WP_066960627.1, 261 aa), CMV14_RS07075 (WP_066960606.1, 280 aa), CMV14_RS07230 (WP_066960516.1, 305 aa), CMV14_RS07325 (WP_066960462.1, 250 aa), CMV14_RS07555 (WP_066967497.1, 309 aa), CMV14_RS07600 (WP_066967519.1, 267 aa), CMV14_RS08160 (WP_066969977.1, 262 aa), CMV14_RS08205 (WP_066969984.1, 262 aa), CMV14_RS08280 (WP_066968462.1, 251 aa), CMV14_RS08325 (WP_066968475.1, 238 aa), CMV14_RS09380 (WP_083215893.1, 320 aa), CMV14_RS09390 (WP_066964488.1, 266 aa), CMV14_RS09755 (WP_066970224.1, 267 aa), CMV14_RS09785 (WP_066970221.1, 254 aa), CMV14_RS09795 (WP_066969804.1, 258 aa), CMV14_RS09810 (WP_066969836.1, 258 aa), CMV14_RS09980 (WP_066969362.1, 258 aa), CMV14_RS10030 (WP_096367714.1, 303 aa), CMV14_RS10110 (WP_066964833.1, 260 aa), CMV14_RS10125 (WP_083215911.1, 269 aa), CMV14_RS10195 (WP_066964863.1, 275 aa), CMV14_RS10270 (WP_066964887.1, 259 aa), CMV14_RS10310 (WP_066964912.1, 287 aa), CMV14_RS10320 (WP_176489071.1, 252 aa), CMV14_RS10335 (WP_066964927.1, 265 aa), CMV14_RS11445 (WP_066959018.1, 246 aa), CMV14_RS11570 (WP_066959038.1, 255 aa), CMV14_RS14500 (WP_066969610.1, 266 aa), CMV14_RS14655 (WP_176489038.1, 242 aa), CMV14_RS14660 (WP_066962754.1, 262 aa), CMV14_RS15415 (WP_066969417.1, 240 aa), CMV14_RS15980 (WP_066969285.1, 262 aa), CMV14_RS16630 (WP_066969488.1, 275 aa), CMV14_RS16680 (WP_066969507.1, 250 aa), CMV14_RS16735 (WP_176488983.1, 310 aa), CMV14_RS16785 (WP_066969001.1, 252 aa), CMV14_RS16835 (WP_202820864.1, 244 aa), CMV14_RS16855 (WP_066969027.1, 267 aa), CMV14_RS18615 (WP_066962475.1, 252 aa), CMV14_RS18860 (WP_096367867.1, 275 aa), CMV14_RS18870 (WP_066961139.1, 258 aa), CMV14_RS18875 (WP_066961142.1, 246 aa), CMV14_RS18975 (WP_066961188.1, 273 aa), CMV14_RS19030 (WP_066961216.1, 247 aa), CMV14_RS19535 (WP_202820868.1, 323 aa), CMV14_RS19560 (WP_066961476.1, 305 aa), CMV14_RS19925 (WP_066966188.1, 274 aa), CMV14_RS19995 (WP_066966228.1, 255 aa), CMV14_RS20020 (WP_066966241.1, 273 aa), CMV14_RS20030 (WP_066966245.1, 261 aa), CMV14_RS20050 (WP_066966257.1, 251 aa), CMV14_RS20280 (WP_066966908.1, 251 aa), CMV14_RS20520 (WP_066961953.1, 321 aa), CMV14_RS20530 (WP_066961945.1, 255 aa), CMV14_RS20670 (WP_066961858.1, 304 aa), CMV14_RS21845 (WP_176488945.1, 259 aa), CMV14_RS21865 (WP_066965733.1, 263 aa), CMV14_RS22630 (WP_066970355.1, 59 aa)
- FabA, 3-hydroxymyristoyl/3-hydroxydecanoyl-[acyl carrier protein] dehydratase (COG0764; EC 4.2.1.59): CMV14_RS13405 (WP_066963490.1, 157 aa)
- FabI, Enoyl-[acyl-carrier-protein] reductase (COG0623; EC 1.3.1.9): CMV14_RS17230 (WP_066962142.1, 267 aa), CMV14_RS25180 (WP_066701151.1, 257 aa)
- FabB, 3-oxoacyl-[acyl-carrier-protein] synthase (COG0304; EC 2.3.1.41): CMV14_RS11455 (WP_066959318.1, 421 aa)
- PaaJ, Acetyl-CoA acetyltransferase (COG0183; EC 2.3.1.9): CMV14_RS01120 (WP_066965419.1, 392 aa), CMV14_RS03655 (WP_066959657.1, 393 aa), CMV14_RS03740 (WP_066959627.1, 402 aa), CMV14_RS03855 (WP_066959592.1, 417 aa), CMV14_RS04645 (WP_066968649.1, 393 aa), CMV14_RS05685 (WP_066967750.1, 383 aa), CMV14_RS05700 (WP_066967747.1, 392 aa), CMV14_RS05955 (WP_066968813.1, 394 aa), CMV14_RS07235 (WP_066960513.1, 398 aa), CMV14_RS07550 (WP_066967494.1, 390 aa), CMV14_RS08150 (WP_066969976.1, 412 aa), CMV14_RS08185 (WP_066969994.1, 400 aa), CMV14_RS10040 (WP_066969343.1, 401 aa), CMV14_RS10180 (WP_238147249.1, 397 aa), CMV14_RS14170 (WP_066967229.1, 390 aa), CMV14_RS14690 (WP_066962769.1, 390 aa), CMV14_RS18865 (WP_066961515.1, 402 aa), CMV14_RS18920 (WP_238147090.1, 397 aa), CMV14_RS19015 (WP_066961207.1, 380 aa), CMV14_RS19505 (WP_066961449.1, 402 aa), CMV14_RS20710 (WP_066961838.1, 401 aa), CMV14_RS23050 (WP_066963649.1, 378 aa)
- FadB, 3-hydroxyacyl-CoA dehydrogenase (COG1250; EC 1.1.1.35): CMV14_RS02080 (WP_066960197.1, 290 aa), CMV14_RS05565 (WP_066967871.1, 319 aa), CMV14_RS05575 (WP_238147198.1, 710 aa), CMV14_RS07580 (WP_066967509.1, 688 aa), CMV14_RS08230 (WP_066968447.1, 482 aa), CMV14_RS14495 (WP_066969608.1, 307 aa), CMV14_RS19500 (WP_066961446.1, 698 aa), CMV14_RS23045 (WP_066963652.1, 768 aa)
- CaiD, Enoyl-CoA hydratase/carnithine racemase (COG1024; EC 4.2.1.17;EC 4.2.1.149): CMV14_RS00330 (WP_066964695.1, 314 aa), CMV14_RS03970 (WP_066959556.1, 263 aa), CMV14_RS05460 (WP_066963929.1, 273 aa), CMV14_RS05570 (WP_066967867.1, 277 aa), CMV14_RS05575 (WP_238147198.1, 710 aa), CMV14_RS05675 (WP_238147200.1, 300 aa), CMV14_RS05695 (WP_066967858.1, 256 aa), CMV14_RS05810 (WP_238147204.1, 193 aa), CMV14_RS05930 (WP_066968826.1, 248 aa), CMV14_RS05945 (WP_066968818.1, 261 aa), CMV14_RS06805 (WP_192876309.1, 237 aa), CMV14_RS07040 (WP_238147218.1, 244 aa), CMV14_RS07170 (WP_066960544.1, 266 aa), CMV14_RS07190 (WP_238147220.1, 241 aa), CMV14_RS07225 (WP_066960519.1, 263 aa), CMV14_RS07580 (WP_066967509.1, 688 aa), CMV14_RS07590 (WP_066967512.1, 239 aa), CMV14_RS07605 (WP_066967521.1, 298 aa), CMV14_RS07610 (WP_066967523.1, 269 aa), CMV14_RS08175 (WP_066969980.1, 279 aa), CMV14_RS08225 (WP_096367697.1, 252 aa), CMV14_RS09325 (WP_066964462.1, 261 aa), CMV14_RS10010 (WP_066969335.1, 259 aa), CMV14_RS10085 (WP_238147247.1, 333 aa), CMV14_RS10115 (WP_083215910.1, 267 aa), CMV14_RS10210 (WP_066964865.1, 256 aa), CMV14_RS14270 (WP_066967280.1, 257 aa), CMV14_RS14275 (WP_066967282.1, 359 aa), CMV14_RS15315 (WP_066963104.1, 244 aa), CMV14_RS18605 (WP_066962478.1, 263 aa), CMV14_RS19500 (WP_066961446.1, 698 aa), CMV14_RS19515 (WP_066961461.1, 266 aa), CMV14_RS19555 (WP_202820869.1, 233 aa), CMV14_RS19955 (WP_066966205.1, 279 aa), CMV14_RS20135 (WP_066966833.1, 264 aa), CMV14_RS20545 (WP_066961936.1, 267 aa), CMV14_RS20760 (WP_066961809.1, 266 aa), CMV14_RS21850 (WP_066965739.1, 245 aa), CMV14_RS23045 (WP_066963652.1, 768 aa)
- CaiA, Acyl-CoA dehydrogenase (COG1960; EC 1.3.99.-): CMV14_RS01990 (WP_066960146.1, 378 aa), CMV14_RS03880 (WP_066959772.1, 380 aa), CMV14_RS03940 (WP_066959568.1, 363 aa), CMV14_RS04045 (WP_066959533.1, 392 aa), CMV14_RS04075 (WP_066959523.1, 388 aa), CMV14_RS04175 (WP_066959497.1, 381 aa), CMV14_RS04985 (WP_066964217.1, 394 aa), CMV14_RS05020 (WP_066964143.1, 535 aa), CMV14_RS05550 (WP_066967826.1, 394 aa), CMV14_RS05555 (WP_066967822.1, 376 aa), CMV14_RS05580 (WP_066967816.1, 384 aa), CMV14_RS05885 (WP_066968840.1, 375 aa), CMV14_RS05890 (WP_066968838.1, 399 aa), CMV14_RS05960 (WP_066968867.1, 374 aa), CMV14_RS07035 (WP_066960621.1, 388 aa), CMV14_RS07305 (WP_066960471.1, 356 aa), CMV14_RS07310 (WP_238147221.1, 385 aa), CMV14_RS07395 (WP_083216035.1, 351 aa), CMV14_RS07400 (WP_066967423.1, 390 aa), CMV14_RS07520 (WP_066967480.1, 376 aa), CMV14_RS09335 (WP_066964464.1, 381 aa), CMV14_RS09680 (WP_066967146.1, 388 aa), CMV14_RS10025 (WP_066969339.1, 378 aa), CMV14_RS10080 (WP_066964818.1, 383 aa), CMV14_RS10105 (WP_202820896.1, 403 aa), CMV14_RS10200 (WP_066964864.1, 380 aa), CMV14_RS14280 (WP_066967285.1, 381 aa), CMV14_RS14545 (WP_066969626.1, 417 aa), CMV14_RS16800 (WP_066969007.1, 400 aa), CMV14_RS17555 (WP_066962307.1, 381 aa), CMV14_RS18925 (WP_066961162.1, 430 aa), CMV14_RS19005 (WP_066961201.1, 402 aa), CMV14_RS19010 (WP_066961204.1, 359 aa), CMV14_RS19035 (WP_066961219.1, 426 aa), CMV14_RS19615 (WP_066961492.1, 369 aa), CMV14_RS19620 (WP_176489134.1, 400 aa), CMV14_RS19945 (WP_066966200.1, 379 aa), CMV14_RS19960 (WP_066966208.1, 315 aa), CMV14_RS19965 (WP_066966211.1, 381 aa), CMV14_RS20275 (WP_066966904.1, 392 aa), CMV14_RS20750 (WP_066961815.1, 384 aa), CMV14_RS20765 (WP_066961806.1, 380 aa), CMV14_RS20770 (WP_176488954.1, 352 aa), CMV14_RS20800 (WP_066961793.1, 379 aa), CMV14_RS23040 (WP_066963655.1, 596 aa)
- AcpP, Acyl carrier protein (COG0236): CMV14_RS11450 (WP_011950940.1, 78 aa), CMV14_RS21430 (WP_066965891.1, 80 aa)
Not found in this genome: AccC (COG0439)
